D-glycero-D-manno-heptose 7-phosphate biosynthesis in Arcobacter nitrofigilis DSM 7299

Class: Carbohydrate biosynthesis. Proteins placed by automatic annotation (unreviewed entries).

Sub-pathway: D-glycero-alpha-D-manno-heptose 7-phosphate and D-glycero-beta-D-manno-heptose 7-phosphate from sedoheptulose 7-phosphate
Step 1 of 1: D-sedoheptulose-7-phosphate isomerase (EC 5.3.1.28). Genes: gmhA (Arnit_0940, D5V322), gmhA (Arnit_2923, D5V7F1)
  2 D-sedoheptulose 7-phosphate = D-glycero-alpha-D-manno-heptose 7-phosphate + D-glycero-beta-D-manno-heptose 7-phosphate [RHEA:27489]
